D-xylose degradation in Elsinoe australis

Class: Carbohydrate metabolism. Proteins placed by automatic annotation (unreviewed entries).

Other members. Genes: B9Z65_1534 (A0A2P7YG65)
